# Solute transport > carrier-mediated transport > MPC pyruvate carrier complex > component MPC2

Organism: Allium sativum
Source: MapMan bin assignment (PLAZA 5.0)

Genes assigned to this bin (3):
- Asa3G00795
- Asa6G06325
- Asa7G05402

Identifier: 24.2.22.2
Parent bin: Solute transport > carrier-mediated transport > MPC pyruvate carrier complex
